Pyruvate metabolism in Adlercreutzia hattorii
Subsystem of 2707299.3 (emmamglass/ProbioticsAndWomensHealth), a genome-scale metabolic model of Adlercreutzia hattorii. It holds 9 reactions and 11 genes.
The model file names no subsystems; reactions are grouped by the subsystem or pathway that their identifiers have in BiGG, VMH, KEGG or MetaCyc, so a group may be only a fragment of its pathway.
Identifiers like aeq:AEQU_1523 are KEGG genes, often of other species, which seem to stand in for this genome's matching genes.

- (R)-S-Lactoylglutathione + H2O <-> GSH + D-Lactate + H+ in the cytosol. Glyoxalase Ii (EC 3.1.2.6), encoded by aeq:AEQU_1523 or gjf:M493_12660.
- (R)-S-Lactoylglutathione <-> 2-Oxopropanal + GSH in the cytosol. (R)-S-Lactoylglutathione methylglyoxal-lyase (isomerizing) (EC 4.4.1.5), encoded by eyy:EGYY_21850.
- Oxaloacetate + H+ -> Pyruvate + CO2 in the cytosol. Oxaloacetate Carboxy-Lyase (Pyruvate-Forming) (EC 1.1.1.38, 1.1.1.40, 4.1.1.112), encoded by aeq:AEQU_0607.
- ATP + Phosphate + Pyruvate -> PPi + AMP + Phosphoenolpyruvate + 2 H+ in the cytosol. Ppdk (EC 2.7.9.1), encoded by aeq:AEQU_1255.
- L-Lactate + 2 Cytochrome c3+ <-> Pyruvate + 2 H+ + 2 Cytochrome c2+ in the cytosol. L-Lactate Dehydrogenase (Ferricytochrome) (EC 1.1.2.3), encoded by spiu:SPICUR_03650.
- NAD + L-Malate <-> NADH + CO2 + Pyruvate in the cytosol. 'malic' enzyme (EC 1.1.1.38, 1.1.1.39), encoded by aeq:AEQU_1364.
- H2O + Acetylphosphate -> Phosphate + Acetate + H+ in the cytosol. Acylphosphatase (EC 3.6.1.7), encoded by phy:AJ81_00470.
- Acetate + ATP -> Acetyl adenylate + PPi in the cytosol. ATP:acetate adenylyltransferase (EC 6.2.1.1), encoded by aeq:AEQU_1118 or aeq:AEQU_1111 or rch:RUM_09930.
- CoA + Acetyl adenylate <-> AMP + Acetyl-CoA + H+ in the cytosol. Acetyl Adenylate:Coa Acetyltransferase (EC 6.2.1.1), encoded by aeq:AEQU_1118 or aeq:AEQU_1111 or rch:RUM_09930.

Genes: aeq:AEQU_1523, gjf:M493_12660, aeq:AEQU_0607, aeq:AEQU_1118, aeq:AEQU_1111, rch:RUM_09930, eyy:EGYY_21850, aeq:AEQU_1255, spiu:SPICUR_03650, phy:AJ81_00470, aeq:AEQU_1364